GDP-alpha-D-mannose biosynthesis in Avibacterium volantium

Class: Nucleotide-sugar biosynthesis. Proteins placed by automatic annotation (unreviewed entries).

Sub-pathway: GDP-alpha-D-mannose from alpha-D-mannose 1-phosphate (GTP route)
Step 1 of 1: mannose-1-phosphate guanylyltransferase (EC 2.7.7.13). Genes: manC1 (NCTC3438_00458, A0A3S4GY62)
  alpha-D-mannose 1-phosphate + GTP + H(+) = GDP-alpha-D-mannose + diphosphate [RHEA:15229]
